Mycolicibacterium smegmatis Rabinowitchi

Carbohydrate-active enzymes of this genome, by CAZy family (locus or protein name [GenBank protein]).
Taxonomy ID: 1772
Lineage: cellular organisms; Bacteria; Bacillati; Actinomycetota; Actinomycetes; Mycobacteriales; Mycobacteriaceae; Mycolicibacterium
Glycoside Hydrolases (GH) in 44 proteins; GlycosylTransferases (GT) in 49 proteins; Carbohydrate Esterases (CE) in 21 proteins; Carbohydrate-Binding Modules (CBM) in 6 proteins

GH1
  KZ782_24885 [ULN68845.1]
GH3
  KZ782_12655 [ULN72669.1]
  KZ782_01770 [ULN70721.1]
  KZ782_24895 [ULN68847.1]
GH4
  KZ782_02740 [ULN70891.1]
  KZ782_02680 [ULN70881.1]
GH5
  KZ782_28520 [ULN69504.1]
  KZ782_32145 [ULN70152.1]
GH6
  KZ782_32670 [ULN70245.1]
GH13
  KZ782_17675 [ULN67573.1]
  KZ782_22830 [ULN68488.1]
  KZ782_31535 (TreS) [ULN70041.1]
  KZ782_23850 [ULN68664.1]
  KZ782_15780 (TreY) [ULN73230.1]
GH15
  KZ782_21905 [ULN68327.1]
GH16
  KZ782_25840 [ULN69026.1]
  KZ782_03585 [ULN71043.1]
GH19
  KZ782_14045 (fragment) [ULN73599.1]
GH38
  KZ782_06830 [ULN71619.1]
GH57
  KZ782_11655 [ULN72490.1]
GH63
  KZ782_33525 [ULN70385.1]
GH65
  KZ782_19470 (fragment) [ULN67894.1]
  KZ782_08000 [ULN73493.1]
GH76
  KZ782_04045 [ULN71124.1]
GH77
  KZ782_18150 (MalQ) [ULN67660.1]
GH130
  KZ782_06000 [ULN71475.1]
GH176
  KZ782_27290 [ULN69288.1]
GH178
  KZ782_31425 [ULN70021.1]
GH183
  KZ782_21130 [ULN68185.1]
  KZ782_21145 [ULN68188.1]
  KZ782_10210 [ULN73529.1]
  KZ782_21090 [ULN68178.1]
  KZ782_30355 [ULN69830.1]
GHnc
  KZ782_24575 [ULN73785.1]
  KZ782_22510 [ULN68432.1]
  KZ782_26130 [ULN69076.1]
  KZ782_32975 [ULN73909.1]
  KZ782_27625 [ULN69349.1]
  KZ782_26240 [ULN69094.1]
  KZ782_22505 [ULN73745.1]
GT1
  KZ782_01940 [ULN70749.1]
  KZ782_03995 [ULN73436.1]
  KZ782_23050 [ULN73758.1]
  KZ782_13480 [ULN72812.1]
  KZ782_01905 [ULN70746.1]
  KZ782_22635 [ULN68456.1]
  KZ782_25770 [ULN69012.1]
  KZ782_11610 [ULN72481.1]
GT2
  KZ782_08920 [ULN73511.1]
  KZ782_28860 [ULN69567.1]
  KZ782_28925 [ULN69578.1]
  KZ782_23010 [ULN73754.1]
  KZ782_07140 (MftF) [ULN71677.1]
  KZ782_05250 [ULN71339.1]
  KZ782_31065 [ULN69955.1]
  KZ782_24180 [ULN68723.1]
  KZ782_30890 [ULN69925.1]
  KZ782_19005 [ULN67810.1]
GT4
  KZ782_01525 [ULN70680.1]
  KZ782_14575 (PimA) [ULN73001.1]
  KZ782_04955 (MshA) [ULN71288.1]
  KZ782_05990 [ULN71473.1]
  KZ782_27295 [ULN69289.1]
  KZ782_28875 [ULN69569.1]
  KZ782_31435 [ULN70023.1]
  KZ782_05545 [ULN71391.1]
  KZ782_11650 [ULN72489.1]
  KZ782_02980 [ULN73418.1]
  KZ782_24640 (GlgA) [ULN68801.1]
  KZ782_20610 (PimB) [ULN68096.1]
  KZ782_28940 [ULN73843.1]
GT20
  KZ782_28590 [ULN69515.1]
GT28
  KZ782_20475 (MurG) [ULN68072.1]
GT35
  KZ782_23845 [ULN68663.1]
GT39
  KZ782_26280 [ULN69102.1]
GT51
  KZ782_30085 (Pona2) [ULN69783.1]
  KZ782_33465 [ULN73915.1]
  KZ782_21235 (Pona2) [ULN68204.1]
GT53
  KZ782_31000 [ULN69944.1]
  KZ782_30995 [ULN69943.1]
  KZ782_30990 [ULN69942.1]
GT81
  KZ782_24660 [ULN73786.1]
GT85
  KZ782_30985 [ULN69941.1]
GT87
  KZ782_24925 [ULN68853.1]
  KZ782_20575 [ULN68089.1]
GT89
  KZ782_31050 [ULN73880.1]
GT119
  KZ782_00155 [ULN70438.1]
GTnc
  KZ782_29020 [ULN69595.1]
  KZ782_05470 [ULN71378.1]
CE1
  KZ782_31975 [ULN70119.1]
  KZ782_31040 [ULN69951.1]
  KZ782_31035 [ULN69950.1]
  KZ782_17700 [ULN67577.1]
  KZ782_31045 [ULN69952.1]
  KZ782_10075 [ULN72209.1]
CE4
  KZ782_24355 [ULN68750.1]
  KZ782_27795 (PuuE) [ULN69380.1]
CE5
  KZ782_07625 [ULN73487.1]
  KZ782_00960 [ULN70581.1]
  KZ782_28525 [ULN69505.1]
  KZ782_05875 [ULN71453.1]
  KZ782_07620 [ULN71769.1]
  KZ782_12275 [ULN72599.1]
  KZ782_10155 [ULN72223.1]
  KZ782_07630 [ULN71770.1]
  KZ782_30835 [ULN69915.1]
  KZ782_21590 [ULN68266.1]
CE9
  KZ782_10270 (NagA) [ULN72244.1]
CE14
  KZ782_25445 (McA) [ULN68953.1]
  KZ782_24830 (MshB) [ULN68834.1]
CBM48+GH13
  KZ782_15785 (GlgX) [ULN73622.1]
  KZ782_31495 (GlgX) [ULN73888.1]
  KZ782_15775 (TreZ) [ULN73229.1]
  KZ782_23855 (GlgB) [ULN68665.1]
CBM50
  KZ782_18095 [ULN67649.1]
CBM50+CBM50+CBM50
  KZ782_17020 [ULN67458.1]